A KEGG organism pathway
Organism: Thiomicrolovo zhangzhouensis (Prokaryotes > Bacteria > Campylobacterota > Thiomicrolovo)
The steps and any description are KEGG's general ones. This genome's genes are matched to them by orthology.
Only part of this genome's gene assignments is listed here.

Genes:
- ligA (WCX18_04395): DNA ligase (NAD+) [K01972; EC 6.5.1.2]
- dnaE (WCX18_08225): DNA polymerase III subunit alpha [K02337; EC 2.7.7.7]
- dnaN (WCX18_00010): DNA polymerase III subunit beta [K02338; EC 2.7.7.7]
- WCX18_08310: DNA polymerase III subunit delta' [K02341; EC 2.7.7.7]
- WCX18_02220: 3'-5' exonuclease [K02342; EC 2.7.7.7]
- WCX18_09225: 3'-5' exonuclease [K02342; EC 2.7.7.7]
- WCX18_03885: HNH endonuclease [K03555]
- xseA (WCX18_09410): exodeoxyribonuclease VII large subunit [K03601; EC 3.1.11.6]
- xseB (WCX18_08625): exodeoxyribonuclease VII small subunit [K03602; EC 3.1.11.6]
- WCX18_03325: ATP-dependent helicase [K03657; EC 5.6.2.4]
- recJ (WCX18_12420): single-stranded-DNA-specific exonuclease [K07462; EC 3.1.-.-]

The pathway described above: Mismatch repair - Thiomicrolovo zhangzhouensis
KEGG pathway tzh03430
Class: Genetic Information Processing > Replication and repair

DNA mismatch repair (MMR) is a highly conserved biological pathway that plays a key role in maintaining genomic stability. MMR corrects DNA mismatches generated during DNA replication, thereby preventing mutations from becoming permanent in dividing cells. MMR also suppresses homologous recombination and was recently shown to play a role in DNA damage signaling. Defects in MMR are associated with genome-wide instability, predisposition to certain types of cancer including HNPCC, resistance to certain chemotherapeutic agents, and abnormalities in meiosis and sterility in mammalian systems. The Escherichia coli MMR pathway has been extensively studied and is well characterized. In E. coli, the mismatch-activated MutS-MutL-ATP complex licenses MutH to incise the nearest unmethylated GATC sequence. UvrD and an exonuclease generate a gap. This gap is filled by pol III and DNA ligase. The GATC sites are then methylated by Dam. Several human MMR proteins have been identified based on their homology to E. coli MMR proteins. These include human homologs of MutS and MutL. Although E. coli MutS and MutL proteins are homodimers, human MutS and MutL homologs are heterodimers. The role of hemimethylated dGATC sites as a signal for strand discrimination is not conserved from E. coli to human. Human MMR is presumed to be nick-directed in vivo, and is thought to discriminate daughter and template strands using a strand-specific nick.
